# Cell cycle organisation > DNA replication > elongation > DNA polymerase epsilon complex > non-catalytic component Dpb2

Organism: Schrenkiella parvula
Source: MapMan bin assignment (PLAZA 5.0)

Genes assigned to this bin (1):
- SpUn0288_0010

Identifier: 13.2.3.3.2
Parent bin: Cell cycle organisation > DNA replication > elongation > DNA polymerase epsilon complex
